Organism: Galdieria sulphuraria
Source: MapMan bin assignment (Mercator4 X4, Ensembl Plants 39)

Genes assigned to this bin (1):
- Gasu_36460 (glutamate dehydrogenase (NAD(P)+))

MapMan bin: Nutrient uptake > nitrogen assimilation > glutamate deamination > glutamate dehydrogenase
Identifier: 25.1.6.1
Parent bin: Nutrient uptake > nitrogen assimilation > glutamate deamination
